IMP biosynthesis via de novo pathway in Secundilactobacillus kimchicus JCM 15530

Class: Purine metabolism. Proteins placed by automatic annotation (unreviewed entries).

Sub-pathway: IMP from 5-formamido-1-(5-phospho-D-ribosyl)imidazole-4-carboxamide
Step 1 of 1: IMP cyclohydrolase (EC 3.5.4.10); phosphoribosylaminoimidazolecarboxamide formyltransferase (EC 2.1.2.3). Genes: purH (FC96_GL000018, A0A0R1HRR0)
  IMP + H2O = 5-formamido-1-(5-phospho-D-ribosyl)imidazole-4-carboxamide [RHEA:18445]
  (6R)-10-formyltetrahydrofolate + 5-amino-1-(5-phospho-beta-D-ribosyl)imidazole-4-carboxamide = 5-formamido-1-(5-phospho-D-ribosyl)imidazole-4-carboxamide + (6S)-5,6,7,8-tetrahydrofolate [RHEA:22192]

Sub-pathway: N(1)-(5-phospho-D-ribosyl)glycinamide from 5-phospho-alpha-D-ribose 1-diphosphate
Step 1 of 2: amidophosphoribosyltransferase (EC 2.4.2.14). Genes: purF (FC96_GL000015, A0A0R1HRL4)
  5-phospho-beta-D-ribosylamine + L-glutamate + diphosphate = 5-phospho-alpha-D-ribose 1-diphosphate + L-glutamine + H2O [RHEA:14905]
Step 2 of 2: phosphoribosylamine--glycine ligase (EC 6.3.4.13). Genes: purD (FC96_GL000019, A0A0R1HR31)
  5-phospho-beta-D-ribosylamine + glycine + ATP = N(1)-(5-phospho-beta-D-ribosyl)glycinamide + ADP + phosphate + H(+) [RHEA:17453]

Sub-pathway: N(2)-formyl-N(1)-(5-phospho-D-ribosyl)glycinamide from N(1)-(5-phospho-D-ribosyl)glycinamide (10-formyl THF route)
Step 1 of 1: phosphoribosylglycinamide formyltransferase 1 (EC 2.1.2.2). Genes: purN (FC96_GL000017, A0A0R1HQH6)
  N(1)-(5-phospho-beta-D-ribosyl)glycinamide + (6R)-10-formyltetrahydrofolate = N(2)-formyl-N(1)-(5-phospho-beta-D-ribosyl)glycinamide + (6S)-5,6,7,8-tetrahydrofolate + H(+) [RHEA:15053]

Sub-pathway: 5-amino-1-(5-phospho-D-ribosyl)imidazole from N(2)-formyl-N(1)-(5-phospho-D-ribosyl)glycinamide
Step 1 of 2: phosphoribosylformylglycinamidine synthase (EC 6.3.5.3). Genes: purL (FC96_GL000014, A0A0R1HS34)
  N(2)-formyl-N(1)-(5-phospho-beta-D-ribosyl)glycinamide + L-glutamine + ATP + H2O = 2-formamido-N(1)-(5-O-phospho-beta-D-ribosyl)acetamidine + L-glutamate + ADP + phosphate + H(+) [RHEA:17129]
Step 1 of 2: phosphoribosylformylglycinamidine synthase (EC 6.3.5.3); glutaminase (EC 3.5.1.2). Genes: purQ (FC96_GL000013, A0A0R1I047)
  N(2)-formyl-N(1)-(5-phospho-beta-D-ribosyl)glycinamide + L-glutamine + ATP + H2O = 2-formamido-N(1)-(5-O-phospho-beta-D-ribosyl)acetamidine + L-glutamate + ADP + phosphate + H(+) [RHEA:17129]
  L-glutamine + H2O = L-glutamate + NH4(+) [RHEA:15889]
Step 2 of 2: phosphoribosylformylglycinamidine cyclo-ligase (EC 6.3.3.1). Genes: purM (FC96_GL000016, A0A0R1HQH8)
  2-formamido-N(1)-(5-O-phospho-beta-D-ribosyl)acetamidine + ATP = 5-amino-1-(5-phospho-beta-D-ribosyl)imidazole + ADP + phosphate + H(+) [RHEA:23032]

Sub-pathway: 5-amino-1-(5-phospho-D-ribosyl)imidazole-4-carboxylate from 5-amino-1-(5-phospho-D-ribosyl)imidazole (N5-CAIR route)
Step 1 of 2: 5-(carboxyamino)imidazole ribonucleotide synthase (EC 6.3.4.18). Genes: purK (FC96_GL000010, A0A0R1I1C7)
  5-amino-1-(5-phospho-beta-D-ribosyl)imidazole + hydrogencarbonate + ATP = 5-carboxyamino-1-(5-phospho-D-ribosyl)imidazole + ADP + phosphate + 2 H(+) [RHEA:19317]
Step 2 of 2: 5-(carboxyamino)imidazole ribonucleotide mutase (EC 5.4.99.18). Genes: purE (FC96_GL000009, A0A0R1HRL6)
  5-carboxyamino-1-(5-phospho-D-ribosyl)imidazole + H(+) = 5-amino-1-(5-phospho-D-ribosyl)imidazole-4-carboxylate [RHEA:13193]

Sub-pathway: 5-amino-1-(5-phospho-D-ribosyl)imidazole-4-carboxamide from 5-amino-1-(5-phospho-D-ribosyl)imidazole-4-carboxylate
Step 1 of 2: phosphoribosylaminoimidazolesuccinocarboxamide synthase (EC 6.3.2.6). Genes: purC (FC96_GL000011, A0A0R1HRI2)
  5-amino-1-(5-phospho-D-ribosyl)imidazole-4-carboxylate + L-aspartate + ATP = (2S)-2-[5-amino-1-(5-phospho-beta-D-ribosyl)imidazole-4-carboxamido]succinate + ADP + phosphate + 2 H(+) [RHEA:22628]
Step 2 of 2: adenylosuccinate lyase (EC 4.3.2.2). Genes: FC96_GL002275 (A0A0R1HN65)
  N(6)-(1,2-dicarboxyethyl)-AMP = fumarate + AMP [RHEA:16853]
  (2S)-2-[5-amino-1-(5-phospho-beta-D-ribosyl)imidazole-4-carboxamido]succinate = 5-amino-1-(5-phospho-beta-D-ribosyl)imidazole-4-carboxamide + fumarate [RHEA:23920]
